MapMan bin: Protein biosynthesis > organelle machinery > mitochondrial ribosome > small ribosomal subunit proteome > component mtRPS9
Species: Triticum aestivum
Database: MapMan bin assignment (PLAZA 5.0)
Identifier: 17.7.1.2.7
Parent bin: Protein biosynthesis > organelle machinery > mitochondrial ribosome > small ribosomal subunit proteome

Genes assigned to this bin (3):
- LOC123043880 (30S ribosomal protein S9, mitochondrial)
- LOC123051751 (30S ribosomal protein S9, mitochondrial)
- LOC123187665 (30S ribosomal protein S9, mitochondrial)
